Pantothenate and CoA biosynthesis in unclassified Anaeroplasmataceae (metagenomic species pangenome msp_1867)
Subsystem of Gut microbiome atlas model msp_1867, a genome-scale metabolic model of unclassified Anaeroplasmataceae (metagenomic species pangenome msp_1867). It holds 7 reactions.
The model file names no subsystems; reactions are grouped by the subsystem or pathway that their identifiers have in BiGG, VMH, KEGG or MetaCyc, so a group may be only a fragment of its pathway.

reaction | equation | compartment | EC | gene rule | PMID
rxn02128: ATP:pantothenate 4'-phosphotransferase | ATP + Pantetheine -> ADP + Phosphopantetheine | cytosol | 2.7.1.33, 2.7.1.34 | - | -
rxn02175: ATP:pantetheine-4'-phosphate adenylyltransferase | ATP + Phosphopantetheine <-> PPi + Dephospho-CoA | cytosol | 2.7.7.3 | - | -
rxn00100: ATP:dephospho-CoA 3'-phosphotransferase | ATP + Dephospho-CoA -> ADP + CoA | cytosol | 2.7.1.24 | - | -
rxn03047: ATP:pantothenate 4'-phosphotransferase | ATP + N-Pantothenoylcysteine <-> ADP + (R)-4'-Phosphopantothenoyl-L-cysteine | cytosol | 2.7.1.33 | - | -
rxn02341: N-[(R)-4'-Phosphopantothenoyl]-L-cysteine carboxy-lyase | H+ + (R)-4'-Phosphopantothenoyl-L-cysteine -> CO2 + Phosphopantetheine | cytosol | 4.1.1.36 | - | -
rxn06023: CoA:apo-[acyl-carrier-protein] pantetheinephosphotransferase | CoA + apo-ACP -> Adenosine 3-5-bisphosphate + ACP | cytosol | 2.7.8.7 | - | -
rxn12510: ATP:pantothenate 4'-phosphotransferase | ATP + PAN -> ADP + 4-phosphopantothenate | cytosol | 2.7.1.33 | - | -